A KEGG organism pathway
Organism: Conchiformibius steedae (Prokaryotes > Bacteria > Betaproteobacteria > Conchiformibius)
Derived from the reference map by orthology, which does not show that the pathway is active here.
Only part of this genome's gene assignments is listed here.

## Reactions
Nicotinate D-ribonucleotide <=> Deamino-NAD+. ATP + Nicotinate D-ribonucleotide <=> Diphosphate + Deamino-NAD+ (R03005, EC 2.7.7.18). Catalysed by nicotinate-nucleotide adenylyltransferase: nadD (H3L98_04065).
Deamino-NAD+ => NAD+. ATP + Deamino-NAD+ + Ammonia <=> AMP + Diphosphate + NAD+ (R00189, EC 6.3.1.5). Catalysed by NAD+ synthase: nadE (H3L98_02315).
Succinate semialdehyde => Succinate. Succinate semialdehyde + NAD+ + H2O <=> Succinate + NADH + H+ (R00713, EC 1.2.1.16). Catalysed by succinate-semialdehyde dehydrogenase / glutarate-semialdehyde dehydrogenase: H3L98_02420.
Succinate semialdehyde => Succinate. Succinate semialdehyde + NADP+ + H2O <=> Succinate + NADPH + H+ (R00714, EC 1.2.1.16, 1.2.1.79). Catalysed by succinate-semialdehyde dehydrogenase / glutarate-semialdehyde dehydrogenase: H3L98_02420.
Nicotinate D-ribonucleotide <=> Nicotinate. Nicotinate D-ribonucleotide + Diphosphate + ADP + Orthophosphate <=> Nicotinate + 5-Phospho-alpha-D-ribose 1-diphosphate + ATP + H2O + H+ (R01724, EC 6.3.4.21). Catalysed by nicotinate phosphoribosyltransferase: pncB (H3L98_06090).
Nicotinate D-ribonucleotide => Nicotinate D-ribonucleoside. Nicotinate D-ribonucleotide + H2O <=> Nicotinate D-ribonucleoside + Orthophosphate (R03346, EC 3.1.3.5). Catalysed by 5'/3'-nucleotidase: surE (H3L98_09310); 5'-nucleotidase / UDP-sugar diphosphatase: H3L98_06415.
Nicotinate D-ribonucleoside <=> Nicotinate. Nicotinate D-ribonucleoside + Orthophosphate <=> Nicotinate + alpha-D-Ribose 1-phosphate + H+ (R02295, EC 2.4.2.1). Catalysed by purine-nucleoside phosphorylase: deoD (H3L98_07980).
Nicotinamide => Nicotinate. Nicotinamide + H2O <=> Nicotinate + Ammonia (R01268, EC 3.5.1.19). Catalysed by nicotinamidase/pyrazinamidase: H3L98_02600.
Nicotinamide D-ribonucleotide <=> NAD+. ATP + Nicotinamide D-ribonucleotide <=> Diphosphate + NAD+ (R00137, EC 2.7.7.18). Catalysed by nicotinate-nucleotide adenylyltransferase: nadD.
NAD+ => NADP+. ATP + NAD+ <=> ADP + NADP+ (R00104, EC 2.7.1.23). Catalysed by NAD+ kinase: H3L98_06285.
Nicotinamide D-ribonucleotide => Nicotinate D-ribonucleotide. Nicotinamide D-ribonucleotide + H2O <=> Nicotinate D-ribonucleotide + Ammonia (R02322, EC 3.5.1.42). Catalysed by nicotinamide-nucleotide amidase: H3L98_07895.
Nicotinamide D-ribonucleotide => Nicotinamide-beta-riboside. Nicotinamide D-ribonucleotide + H2O <=> Nicotinamide-beta-riboside + Orthophosphate (R02323, EC 3.1.3.5). Catalysed by 5'/3'-nucleotidase: surE; 5'-nucleotidase / UDP-sugar diphosphatase: H3L98_06415.
Nicotinamide-beta-riboside <=> Nicotinamide. Nicotinamide-beta-riboside + Orthophosphate <=> Nicotinamide + alpha-D-Ribose 1-phosphate (R02294, EC 2.4.2.1). Catalysed by purine-nucleoside phosphorylase: deoD.

The pathway described above: Nicotinate and nicotinamide metabolism - Conchiformibius steedae
KEGG pathway cste00760
Class: Metabolism > Metabolism of cofactors and vitamins
